Exopolysaccharide biosynthesis - Treponema vincentii
KEGG pathway trz00543
Organism: Treponema vincentii (Prokaryotes > Bacteria > Spirochaetota > Treponema)
Projected from a reference pathway through KEGG orthologs, so not all of it need apply to this organism.
Class: Metabolism > Glycan biosynthesis and metabolism

Genes
GWP43_05320: undecaprenyl/decaprenyl-phosphate alpha-N-acetylglucosaminyl 1-phosphate transferase [K02851; EC 2.7.8.33, 2.7.8.35]
